# LAMA3
Organism: Bos taurus

Receptors in cell-cell communication lists:
- ITGA3 (Integrin alpha-3): listed by ConnectomeDB2025; inferred from the human pair; PMID 16413178, 16571677, 23236172
- ITGA6: listed by ConnectomeDB2025; inferred from the human pair; PMID 12123670, 16413178
- ITGB1 (Integrin beta-1): listed by ConnectomeDB2025; inferred from the human pair; PMID 12123670, 16413178, 2032285
- ITGB4: listed by ConnectomeDB2025; inferred from the human pair; PMID 16413178, 16571677
- SDC2 (Syndecan-2): listed by ConnectomeDB2025; inferred from the human pair; PMID 11373281
- SDC4: listed by ConnectomeDB2025; inferred from the human pair; PMID 11373281